Organism: Winogradskyella aurantia. Proteins placed by automatic annotation (unreviewed entries).

Sub-pathway: lipid IV(A) from (3R)-3-hydroxytetradecanoyl-[acyl-carrier-protein] and UDP-N-acetyl-alpha-D-glucosamine
Step 2 of 6: UDP-3-O-acyl-N-acetylglucosamine deacetylase (EC 3.5.1.108); 3-hydroxyacyl-[acyl-carrier-protein] dehydratase (EC 4.2.1.59). Genes: fabZ (CA834_08580, A0A265UT88)
  a UDP-3-O-[(3R)-3-hydroxyacyl]-N-acetyl-alpha-D-glucosamine + H2O = a UDP-3-O-[(3R)-3-hydroxyacyl]-alpha-D-glucosamine + acetate [RHEA:67816]
  a (3R)-hydroxyacyl-[ACP] = a (2E)-enoyl-[ACP] + H2O [RHEA:13097]
Step 6 of 6: tetraacyldisaccharide 4'-kinase (EC 2.7.1.130). Genes: lpxK (CA834_06805, A0A265UV20)
  a lipid A disaccharide + ATP = a lipid IVA + ADP + H(+) [RHEA:67840]

Pathway: lipid IV(A) biosynthesis (glycolipid biosynthesis) in Winogradskyella aurantia.
